Pantothenate/CoA biosynthesis in Ignavibacterium album JCM 16511

Genome GCF_000258405.1 (Other_Bacteria); 7 of 13 orthologous groups present.

- PanB, Ketopantoate hydroxymethyltransferase (COG0413; EC 2.1.2.11): IALB_RS00310 (WP_014558937.1, 262 aa)
  (6R)-5,10-methylene-5,6,7,8-tetrahydrofolate + 3-methyl-2-oxobutanoate + H2O = 2-dehydropantoate + (6S)-5,6,7,8-tetrahydrofolate
- PanD, Aspartate 1-decarboxylase (COG0853; EC 4.1.1.11): IALB_RS00290 (WP_014558933.1, 114 aa)
  L-aspartate + H(+) = beta-alanine + CO2
- GadA, Aspartate 1-decarboxylase (COG0076; EC 4.1.1.11): IALB_RS11975 (WP_014561258.1, 481 aa)
  L-aspartate + H(+) = beta-alanine + CO2
- PanC, Pantothenate synthetase (pantoate--beta-alanine ligase, AMP-forming) (COG0414; EC 6.3.2.1): IALB_RS00305 (WP_014558936.1, 253 aa)
  (R)-pantoate + beta-alanine + ATP = (R)-pantothenate + AMP + diphosphate + H(+)
- CoaBC, Phosphopantothenoylcysteine synthetase (COG0452; EC 4.1.1.36;EC 6.3.2.5): IALB_RS00300 (WP_014558935.1, 405 aa)
  N-[(R)-4-phosphopantothenoyl]-L-cysteine + H(+) = (R)-4'-phosphopantetheine + CO2; (R)-4'-phosphopantothenate + L-cysteine + CTP = N-[(R)-4-phosphopantothenoyl]-L-cysteine + CMP + diphosphate + H(+)
- CoaD, Phosphopantetheine adenylyltransferase (COG0669; EC 2.7.7.3): IALB_RS05380 (WP_014559947.1, 158 aa)
  (R)-4'-phosphopantetheine + ATP + H(+) = 3'-dephospho-CoA + diphosphate
- CoaE, Dephospho-CoA kinase (COG0237; EC 2.7.1.24): IALB_RS07145 (WP_014560307.1, 199 aa)
  3'-dephospho-CoA + ATP = ADP + CoA + H(+)
Not found in this genome: PanE (COG1893), aPPS (COG1701), CoaA (COG1072), PanK (COG5146), PoK (COG1829), CAB4 (COG1019)
